AGORA2 Streptococcus parasanguinis ERR2221175: Tyrosine metabolism
Organism: Streptococcus parasanguinis ERR2221175
3 reactions and 3 genes.

1. prephenate dehydrogenase, EC 1.3.1.12
   NAD+ + Prephenate -> 3-(4-hydroxyphenyl)pyruvate + CO2 + NADH  (cytosol)
   Genes: ERR2221175.contigs.RAST.CDS.1369

2. Tyrosine Transaminase, EC 2.6.1.1, 2.6.1.5, 2.6.1.57, 2.6.1.9
   2-Oxoglutarate + L-tyrosine <-> 3-(4-hydroxyphenyl)pyruvate + L-glutamate  (cytosol)
   Genes: ERR2221175.contigs.RAST.CDS.559 or ERR2221175.contigs.RAST.CDS.492

3. PrephenateNADP+ oxidoreductase(decarboxylating), EC 1.3.1.13
   NADP+ + Prephenate -> 3-(4-hydroxyphenyl)pyruvate + CO2 + NADPH  (cytosol)
   Genes: ERR2221175.contigs.RAST.CDS.1369